2592068.3 (emmamglass/ProbioticsAndWomensHealth): Caprolactam degradation
Organism: Tsukamurella conjunctivitidis
5 reactions and 19 genes.
The model file names no subsystems; reactions are grouped by the subsystem or pathway that their identifiers have in BiGG, VMH, KEGG or MetaCyc, so a group may be only a fragment of its pathway.
Identifiers like tgr:Tgr7_1680 are KEGG genes, often of other species, which seem to stand in for this genome's matching genes.

1. N-cyclohexylformamide hydro-lyase (rxn04023_c), EC 4.2.1.103
   N-Cyclohexylformamide + H+ <=> Cyclohexyl isocyanide + H2O  (cytosol)
   Genes: tgr:Tgr7_1680 or cub:BJK06_13445 or nbe:Back2_10090 or atp:ATR_0560

2. Cyclohexanone,Nadph:Oxygen Oxidoreductase (6-Hydroxylating 1,2-Lactonizing) (rxn01598_c), EC 1.14.13.22
   Cyclohexanone + NADPH + O2 + H+ => 2-Oxepanone + H2O + NADP  (cytosol)
   Genes: mbb:BCG_1454c or aci:ACIAD2339 or mshg:MSG_00343

3. epsilon-Caprolactone lactonohydrolase (rxn02663_c), EC 3.1.1.-, 3.1.1.17
   2-Oxepanone + H2O => 6-Hydroxyhexanoate + H+  (cytosol)
   Genes: lmoi:VV02_08280 or rhu:A3Q40_02276 or cfus:CYFUS_004828 or lmoi:VV02_16325 or tsm:ASU32_20035 or phr:C6569_16130 or slx:SLAV_34960 or kphy:AOZ06_24390 or tsm:ASU32_21495 or tsm:ASU32_07175

4. rxn04472 (rxn04472_c), EC 1.14.13.22
   2-Hydroxycyclohexan-1-one + NADPH + O2 + H+ => 1-Oxa-2-oxo-3-hydroxycycloheptane + H2O + NADP  (cytosol)
   Genes: mbb:BCG_1454c or aci:ACIAD2339 or mshg:MSG_00343

5. rxn04754 (rxn04754_c), EC 1.14.15.-
   Cyclohexane + NADH + O2 + H+ => Hexalin + H2O + NAD  (cytosol)
   Genes: alo:CRK58101 or tpr:Tpau_2750

Genes: tgr:Tgr7_1680, cub:BJK06_13445, nbe:Back2_10090, atp:ATR_0560, lmoi:VV02_08280, rhu:A3Q40_02276, cfus:CYFUS_004828, lmoi:VV02_16325, tsm:ASU32_20035, phr:C6569_16130, slx:SLAV_34960, kphy:AOZ06_24390, tsm:ASU32_21495, tsm:ASU32_07175, mbb:BCG_1454c, aci:ACIAD2339, mshg:MSG_00343, alo:CRK58101, tpr:Tpau_2750